A KEGG organism pathway
Organism: Pseudomonas bubulae (Prokaryotes > Bacteria > other Gammaproteobacteria > Pseudomonas)
Derived from the reference map by orthology, which does not show that the pathway is active here.
Only part of this genome's gene assignments is listed here.

Reactions
- L-Methionine => S-Adenosyl-L-methionine. Orthophosphate + Diphosphate + S-Adenosyl-L-methionine <=> ATP + L-Methionine + H2O (R00177, EC 2.5.1.6). Catalysed by S-adenosylmethionine synthetase: metK (V6B39_05845).
- cis-beta-D-Glucosyl-2-hydroxycinnamate => cis-2-Hydroxycinnamate. cis-beta-D-Glucosyl-2-hydroxycinnamate + H2O <=> cis-2-Hydroxycinnamate + D-Glucose (R04998, EC 3.2.1.21). Catalysed by beta-glucosidase: bglX (V6B39_20905).
- 3-Dehydroshikimate => 3,5-Dehydroshikimate. 3-Dehydroshikimate + NADP+ <=> 3,5-Dehydroshikimate + NADPH + H+ (R12885, EC 1.1.1.25). Catalysed by shikimate dehydrogenase: aroE (V6B39_14370).

Name of this pathway: Biosynthesis of various plant secondary metabolites - Pseudomonas bubulae
KEGG pathway pbub00999
Class: Metabolism > Biosynthesis of other secondary metabolites
